# Histidine metabolism - Sulfurimonas sp. CVO
KEGG pathway sulc00340
Organism: Sulfurimonas sp. CVO (Prokaryotes > Bacteria > Campylobacterota > Sulfurimonas)
Derived from the reference map by orthology, which does not show that the pathway is active here.
Class: Metabolism > Amino acid metabolism

## Histidine biosynthesis, PRPP => histidine (module M00026, complete in this genome)
1) 5-Phospho-alpha-D-ribose 1-diphosphate <=> 1-(5-Phospho-D-ribosyl)-ATP. 1-(5-Phospho-D-ribosyl)-ATP + Diphosphate <=> ATP + 5-Phospho-alpha-D-ribose 1-diphosphate (R01071, EC 2.4.2.17). Catalysed by ATP phosphoribosyltransferase: CVO_05600.
2) 1-(5-Phospho-D-ribosyl)-ATP => Phosphoribosyl-AMP. 1-(5-Phospho-D-ribosyl)-ATP + H2O <=> Phosphoribosyl-AMP + Diphosphate (R04035, EC 3.6.1.31). Catalysed by phosphoribosyl-AMP cyclohydrolase / phosphoribosyl-ATP pyrophosphohydrolase: CVO_00905.
3) Phosphoribosyl-AMP => 5-(5-Phospho-D-ribosylaminoformimino)-1-(5-phosphoribosyl)-imidazole-4-carboxamide. Phosphoribosyl-AMP + H2O <=> 5-(5-Phospho-D-ribosylaminoformimino)-1-(5-phosphoribosyl)-imidazole-4-carboxamide (R04037, EC 3.5.4.19). Catalysed by phosphoribosyl-AMP cyclohydrolase / phosphoribosyl-ATP pyrophosphohydrolase: CVO_00905.
4) 5-(5-Phospho-D-ribosylaminoformimino)-1-(5-phosphoribosyl)-imidazole-4-carboxamide <=> N-(5'-Phospho-D-1'-ribulosylformimino)-5-amino-1-(5''-phospho-D-ribosyl)-4-imidazolecarboxamide (R04640, EC 5.3.1.16). Catalysed by phosphoribosylformimino-5-aminoimidazole carboxamide ribotide isomerase: hisA (CVO_01830).
5) N-(5'-Phospho-D-1'-ribulosylformimino)-5-amino-1-(5''-phospho-D-ribosyl)-4-imidazolecarboxamide => D-erythro-1-(Imidazol-4-yl)glycerol 3-phosphate. N-(5'-Phospho-D-1'-ribulosylformimino)-5-amino-1-(5''-phospho-D-ribosyl)-4-imidazolecarboxamide + L-Glutamine <=> D-erythro-1-(Imidazol-4-yl)glycerol 3-phosphate + 1-(5'-Phosphoribosyl)-5-amino-4-imidazolecarboxamide + L-Glutamate (R04558, EC 4.3.2.10). Catalysed by imidazole glycerol-phosphate synthase subunit HisF: hisF (CVO_09590); imidazole glycerol-phosphate synthase subunit HisH: hisH (CVO_01825).
6) D-erythro-1-(Imidazol-4-yl)glycerol 3-phosphate => 3-(Imidazol-4-yl)-2-oxopropyl phosphate. D-erythro-1-(Imidazol-4-yl)glycerol 3-phosphate <=> 3-(Imidazol-4-yl)-2-oxopropyl phosphate + H2O (R03457, EC 4.2.1.19). Catalysed by imidazoleglycerol-phosphate dehydratase: hisB (CVO_04440).
7) 3-(Imidazol-4-yl)-2-oxopropyl phosphate <=> L-Histidinol phosphate. L-Histidinol phosphate + 2-Oxoglutarate <=> 3-(Imidazol-4-yl)-2-oxopropyl phosphate + L-Glutamate (R03243, EC 2.6.1.9). Catalysed by histidinol-phosphate aminotransferase: CVO_07395.
8) L-Histidinol phosphate => L-Histidinol. L-Histidinol phosphate + H2O <=> L-Histidinol + Orthophosphate (R03013, EC 3.1.3.15). Catalysed by histidinol-phosphatase (PHP family): CVO_00935.
9) L-Histidinol => L-Histidinal. L-Histidinol + NAD+ <=> L-Histidinal + NADH + H+ (R03012, EC 1.1.1.23). Catalysed by histidinol dehydrogenase: hisD (CVO_07285).
10) L-Histidinal => L-Histidine. L-Histidinal + H2O + NAD+ <=> L-Histidine + NADH + H+ (R01163, EC 1.1.1.23). Catalysed by histidinol dehydrogenase: hisD.

## Modules complete in this genome
- Histidine biosynthesis, PRPP => histidine (M00026)
